A KEGG organism pathway
Organism: Pandoraea faecigallinarum (Prokaryotes > Bacteria > Betaproteobacteria > Pandoraea)
Projected from a reference pathway through KEGG orthologs, so not all of it need apply to this organism.

Reactions:
- 1-Acyl-sn-glycerol 3-phosphate => Phosphatidate. Phosphatidate + CoA <=> 1-Acyl-sn-glycerol 3-phosphate + Acyl-CoA (R02241, EC 2.3.1.51). Catalysed by 1-acyl-sn-glycerol-3-phosphate acyltransferase: AB870_07735, AB870_08035.
- 1-Acylglycerol => Glycerol. 1-Acylglycerol + H2O <=> Glycerol + Fatty acid (R01351, EC 3.1.1.23). Catalysed by acylglycerol lipase: AB870_17460.
- Glycerol => sn-Glycerol 3-phosphate. ATP + Glycerol <=> ADP + sn-Glycerol 3-phosphate (R00847, EC 2.7.1.30). Catalysed by glycerol kinase: AB870_02360.
- Acyl phosphate + sn-Glycerol 3-phosphate => 1-Acyl-sn-glycerol 3-phosphate. Acyl phosphate + sn-Glycerol 3-phosphate <=> 1-Acyl-sn-glycerol 3-phosphate + Orthophosphate (R12241, EC 2.3.1.275). Catalysed by acyl phosphate:glycerol-3-phosphate acyltransferase: AB870_06490.
- 1,2-Diacyl-sn-glycerol => Phosphatidate. ATP + 1,2-Diacyl-sn-glycerol <=> ADP + Phosphatidate (R02240, EC 2.7.1.107). Catalysed by diacylglycerol kinase (ATP): AB870_01970.
- 1,2-Diacyl-sn-glycerol => 1,2-Diacyl-3-alpha-D-glucosyl-sn-glycerol. UDP-glucose + 1,2-Diacyl-sn-glycerol <=> UDP + 1,2-Diacyl-3-alpha-D-glucosyl-sn-glycerol (R10850, EC 2.4.1.337). Catalysed by 1,2-diacylglycerol 3-alpha-glucosyltransferase/glucuronosyltransferase: AB870_01965.
- D-Glyceraldehyde <=> D-Glycerate. D-Glyceraldehyde + NAD+ + H2O <=> D-Glycerate + NADH + H+ (R01752, EC 1.2.1.3). Catalysed by aldehyde dehydrogenase (NAD+): AB870_04160, AB870_17680, AB870_21780.
- D-Glycerate => 2-Phospho-D-glycerate. D-Glycerate + ATP <=> 2-Phospho-D-glycerate + ADP (R08572, EC 2.7.1.165). Catalysed by glycerate 2-kinase: AB870_02380.
- Acyl-[acyl-carrier protein] => Acyl phosphate. Acyl-[acyl-carrier protein] + Orthophosphate <=> Acyl phosphate + Acyl-carrier protein (R12240, EC 2.3.1.274). Catalysed by phosphate acyltransferase: AB870_07120.

Compounds on the reference map, across all species:
UDP-glucose; Acyl-CoA; sn-Glycerol 3-phosphate; D-Glucose 1-phosphate; Glycerone phosphate; Glycerol; Fatty acid; Acyl-[acyl-carrier protein]; Glycerone; 3-Phospho-D-glycerate; D-Glycerate; Phosphatidate; Triacylglycerol; D-Glyceraldehyde; 2-Phospho-D-glycerate; 1,2-Diacyl-sn-glycerol; 1-Acyl-sn-glycerol 3-phosphate; 3-Hydroxypropanal; 1-Acylglycerol; Acyl phosphate; Propane-1,3-diol; 1,2-Diacyl-3-beta-D-galactosyl-sn-glycerol; 3-D-Glucosyl-1,2-diacylglycerol; 2-Acyl-3-O-(beta-D-galactosyl)-sn-glycerol; 1,2-Diacyl-3-[3-(alpha-D-N-acetylneuraminyl)-beta-D-galactosyl]-sn-glycerol; 3-beta-D-Galactosyl-sn-glycerol; Digalactosyl-diacylglycerol; Acyl1-monogalactosyl-diacylglycerol; Diglucosyldiacylglycerol; Glycerophosphoglycoglycerolipid; Lipoteichoic acid; 1,2-Diacyl-3-alpha-D-glucosyl-sn-glycerol; alpha-Kojibiosyldiacylglycerol; UDP-6-sulfoquinovose; Sulfoquinovosyldiacylglycerol; Glycerophosphoglycoglycerolipid; Lipoteichoic acid; 1,2-Diacyl-3-O-[beta-D-galactosyl-(1->6)-beta-D-galactosyl]-sn-glycerol

Name of this pathway: Glycerolipid metabolism - Pandoraea faecigallinarum
KEGG pathway pfg00561
Class: Metabolism > Lipid metabolism

Related pathways:
- Glycolysis / Gluconeogenesis; Fatty acid degradation; Glycerophospholipid metabolism
